Path2Models BMID000000141289: Alanine, aspartate and glutamate metabolism
Organism: Alteromonas macleodii (strain DSM 17117 / Deep ecotype)
29 reactions and 30 genes.
The model assigns no subsystems; reactions are grouped by the KEGG pathway of their KEGG reaction, so a group may be only a fragment of its pathway. Arrows are two-way because the pipeline did not curate directions.

- H2O + L-glutamine zwitterion + 5-phosphoribosyl diphosphate <-> diphosphate(3-) + 5-phosphonato-D-ribosylaminium(1-) + L-glutamate in the intracellular. 5-phosphoribosylamine:diphosphate phospho-alpha-D-ribosyltransferase (glutamate-amidating) (EC 2.4.2.14), encoded by MADE_1009930.
- H2O + 2 ATP + L-glutamine zwitterion + bicarbonate <-> 2 H(+) + carbamoyl phosphate(2-) + 2 ADP + L-glutamate + phosphate in the intracellular. hydrogen-carbonate:L-glutamine amido-ligase (ADP-forming, carbamate-phosphorylating) (EC 6.3.5.5), encoded by MADE_1007090 or MADE_1007095.
- H(+) + N-carbamoyl-L-aspartate(2-) + phosphate <-> carbamoyl phosphate(2-) + L-aspartate(1-) in the intracellular. carbamoyl-phosphate:L-aspartate carbamoyltransferase (EC 2.1.3.2), encoded by MADE_1002450.
- H(+) + IMP(2-) + L-aspartate(1-) + GTP <-> 2 H(+) + GDP(2-) + N(6)-(1,2-dicarboxylatoethyl)-AMP(4-) + phosphate in the intracellular. IMP:L-aspartate ligase (GDP-forming) (EC 6.3.4.4), encoded by MADE_1002935.
- H2O + N-acetyl-L-aspartate(2-) <-> acetate + L-aspartate(1-) in the intracellular. N-Acetyl-L-aspartate amidohydrolase (EC 3.5.1.15), encoded by MADE_1015045.
- H2O + ATP + L-glutamine zwitterion + L-aspartate(1-) <-> H(+) + diphosphate(3-) + AMP + L-asparagine zwitterion + L-glutamate in the intracellular. L-aspartate:L-glutamine amido-ligase (AMP-forming) (EC 6.3.5.4), encoded by MADE_1006695 or MADE_1013170 or MADE_1015790.
- H(+) + diphosphate(3-) + AMP + L-asparagine zwitterion <-> NH4(+) + ATP + L-aspartate(1-) in the intracellular. L-aspartate:ammonia ligase (AMP-forming) (EC 6.3.1.1, 6.3.5.4), encoded by MADE_1006695 or MADE_1013170.
- D-aspartate(1-) <-> L-aspartate(1-) in the intracellular. aspartate racemase (EC 5.1.1.13), encoded by MADE_1011450 or MADE_1020035.
- H2O + dioxygen + L-aspartate(1-) <-> NH4(+) + hydrogen peroxide + oxaloacetate in the intracellular. L-Aspartic acid:oxygen oxidoreductase (deaminating) (EC 1.4.3.15, 1.4.3.16, 1.4.3.2), encoded by MADE_1005090 or MADE_1012550.
- H2O + L-alanine zwitterion + NAD(+) <-> H(+) + NADH(2-) + NH4(+) + pyruvate in the intracellular. L-Alanine:NAD+ oxidoreductase (deaminating) (EC 1.4.1.1), encoded by MADE_1010710 or MADE_1010110 or MADE_1013410.
- 2 H(+) + NADH(2-) + succinate(2-) <-> 4-oxobutanoate + H2O + NAD(+) in the intracellular. Succinate-semialdehyde:NAD+ oxidoreductase (EC 1.2.1.16, 1.2.1.24), encoded by MADE_1019885.
- H(+) + NADH(2-) + 2-oxoglutarate + L-glutamine zwitterion <-> NAD(+) + 2 L-glutamate in the intracellular. L-glutamate:NAD+ oxidoreductase (transaminating) (EC 1.4.1.14), encoded by MADE_1015790 or MADE_1005625 or MADE_1010165 or MADE_1013705 or MADE_1006695 or MADE_1013170.
- oxaloacetate + L-glutamate <-> 2-oxoglutarate + L-aspartate(1-) in the intracellular. L-Aspartate:2-oxoglutarate aminotransferase (EC 2.6.1.1), encoded by MADE_1013705 or MADE_1013410.
- pyruvate + L-glutamate <-> 2-oxoglutarate + L-alanine zwitterion in the intracellular. L-Alanine:2-oxoglutarate aminotransferase (EC 2.6.1.2), encoded by MADE_1013410 or MADE_1010110 or MADE_1010710 or MADE_1013705.
- H(+) + 2-oxoglutarate + L-glutamine zwitterion + NADPH <-> NADP(+) + 2 L-glutamate in the intracellular. L-Glutamate:NADP+ oxidoreductase (transaminating) (EC 1.4.1.13), encoded by MADE_1015790 or MADE_1005625 or MADE_1010165 or MADE_1013705 or MADE_1006695 or MADE_1013170.
- H2O + NAD(+) + L-glutamate <-> H(+) + NADH(2-) + NH4(+) + 2-oxoglutarate in the intracellular. L-glutamate:NAD+ oxidoreductase (deaminating) (EC 1.4.1.2, 1.4.1.3, 1.4.1.4), encoded by MADE_1010165 or MADE_1005625 or MADE_1013705 or MADE_1015790.
- H2O + NADP(+) + L-glutamate <-> H(+) + NH4(+) + 2-oxoglutarate + NADPH in the intracellular. L-Glutamate:NADP+ oxidoreductase (deaminating) (EC 1.4.1.13, 1.4.1.2, 1.4.1.3, 1.4.1.4), encoded by MADE_1005625 or MADE_1010165 or MADE_1013705 or MADE_1015790.
- H(+) + L-glutamine zwitterion + ADP + phosphate <-> NH4(+) + ATP + L-glutamate in the intracellular. L-Glutamate:ammonia ligase (ADP-forming) (EC 6.3.1.2), encoded by MADE_1015985 or MADE_1013040.
- H(+) + L-glutamate <-> CO(2) + 4-aminobutanoate in the intracellular. L-glutamate 1-carboxy-lyase (4-aminobutanoate-forming) (EC 4.1.1.15, 4.1.1.19), encoded by MADE_1017485 or MADE_1018450.
- H2O + L-glutamine zwitterion <-> NH4(+) + L-glutamate in the intracellular. L-Glutamine amidohydrolase (EC 1.4.1.13, 1.4.7.1, 3.5.1.2, 3.5.1.38, 4.3.3.6, 6.3.5.4, 6.3.5.5), encoded by MADE_1013040 or MADE_1015985.
- 2 H2O + (S)-1-pyrroline-5-carboxylate + NAD(+) <-> H(+) + NADH(2-) + L-glutamate in the intracellular. (S)-1-pyrroline-5-carboxylate:NAD+ oxidoreductase (EC 1.5.1.-, 1.5.1.12), encoded by MADE_1003410 or MADE_1018640.
- 2 H2O + (S)-1-pyrroline-5-carboxylate + NADP(+) <-> H(+) + NADPH + L-glutamate in the intracellular. (S)-1-pyrroline-5-carboxylate:NADP+ oxidoreductase (EC 1.5.1.12), encoded by MADE_1003410 or MADE_1018640.
- L-glutamine zwitterion + beta-D-fructofuranose 6-phosphate(2-) <-> 2-ammonio-2-deoxy-D-glucopyranose 6-phosphate(1-) + L-glutamate in the intracellular. L-glutamine:D-fructose-6-phosphate isomerase (deaminating) (EC 2.6.1.16), encoded by MADE_1019455 or MADE_1010505.
- NH4(+) + L-aspartate(1-) <-> L-asparagine zwitterion + H2O in the intracellular. L-Asparagine amidohydrolase (EC 3.5.1.1, 3.5.1.38, 3.5.5.4), encoded by MADE_1006695 or MADE_1013170.
- 2 H(+) + succinate(2-) + NADPH <-> 4-oxobutanoate + H2O + NADP(+) in the intracellular. Succinate-semialdehyde:NADP+ oxidoreductase (EC 1.2.1.16, 1.2.1.79), encoded by MADE_1019885.
- pyruvate + glycine <-> L-alanine zwitterion + glyoxylate in the intracellular. L-Alanine:glyoxylate aminotransferase (EC 2.6.1.44), encoded by MADE_1010110 or MADE_1010710 or MADE_1013410.
- pyruvate + L-aspartate(1-) <-> L-alanine zwitterion + oxaloacetate in the intracellular. L-alanine:oxaloacetate aminotransferase (EC 2.6.1.12), encoded by MADE_1010110 or MADE_1010710 or MADE_1013410.
- H(+) + diphosphate(3-) + AMP + (N(omega)-L-arginino)succinate(1-) <-> L-citrulline zwitterion + ATP + L-aspartate(1-) in the intracellular. L-Citrulline:L-aspartate ligase (AMP-forming) (EC 6.3.4.5), encoded by MADE_1002650.
- L-argininium(1+) + fumarate(2-) <-> (N(omega)-L-arginino)succinate(1-) in the intracellular. 2-(Nomega-L-arginino)succinate arginine-lyase (fumarate-forming) (EC 4.3.2.1), encoded by MADE_1002645.